Organism: Solanum tuberosum
Source: MapMan bin assignment (PLAZA 5.0)

Genes assigned to this bin (2):
- PGSC0003DMG401000526
- PGSC0003DMG402000526

MapMan bin: Photosynthesis > photophosphorylation > photosystem I > assembly and maintenance > assembly factor (PSA3)
Identifier: 1.1.4.3.8
Parent bin: Photosynthesis > photophosphorylation > photosystem I > assembly and maintenance
